Cell cycle

Organism: Salvia hispanica
Source: Plant Reactome R-SHI-9640670; GO: cell cycle (GO:0007049)

Inferred computationally, by protein orthology, from the curated rice pathway; names of forms and residue numbers follow that pathway's proteins.

Parent pathway: Cellular processes
Child pathways:
- Mitosis

Members (sub-pathways included) (57): g12054, g12546, g12802, g13630, g14696, g14716, g14787, g15481, g16022, g16024, g16340, g17690, g20245, g20856, g22099, g22391, g22423, g22848, g23583, g23608, g23684, g23878, g24244, g26337, g28311, g29654, g30274, g30697, g31071, g31105, g31981, g32765, g33131, g35256, g36700, g37209, g37361, g37875, g39009, g39191, g39632, g39919, g41171, g41235, g43204, g46167, g48253, g48372, g48632, g4883, g5435, g5967, g5994, g6139, g7355, g8054, g8267